Organism: Oryza glumipatula. Proteins placed by automatic annotation (unreviewed entries).

Sub-pathway: betaine aldehyde from choline (monooxygenase route)
Step 1 of 1: choline monooxygenase (EC 1.14.15.7). Genes: OGLUM06G27620 (A0A0E0ADV5)
  choline + 2 reduced [2Fe-2S]-[ferredoxin] + O2 + 2 H(+) = betaine aldehyde hydrate + 2 oxidized [2Fe-2S]-[ferredoxin] + H2O [RHEA:17769]

Pathway: betaine biosynthesis via choline pathway (amine and polyamine biosynthesis) in Oryza glumipatula.
